Lipid metabolism > lipid A biosynthesis
Marchantia polymorpha, MapMan bin assignment (PLAZA 5.0)

Identifier: 5.6
Parent bin: Lipid metabolism
Child terms with annotated genes: Lipid metabolism > lipid A biosynthesis > UDP-N-acetylglucosamine O-acyltransferase (LpxA) (1); Lipid metabolism > lipid A biosynthesis > UDP-3-O-acyl N-acetylglucosamine deacetylase (LpxC) (1); Lipid metabolism > lipid A biosynthesis > UDP-3-O-(3-hydroxymyristoyl)glucosamine N-acyltransferase (LpxD) (1); Lipid metabolism > lipid A biosynthesis > lipid-A-disaccharide synthase (LpxB) (2); Lipid metabolism > lipid A biosynthesis > tetra-acyl-disaccharide kinase (LpxK) (1); Lipid metabolism > lipid A biosynthesis > 3-deoxy-D-manno-octulosonic acid (Kdo) transferase (KdtA) (1)

Lipid metabolism > lipid A biosynthesis > UDP-N-acetylglucosamine O-acyltransferase (LpxA) (1):
- Mapoly0014s0071

Lipid metabolism > lipid A biosynthesis > UDP-3-O-acyl N-acetylglucosamine deacetylase (LpxC) (1):
Mapoly0012s0127

Lipid metabolism > lipid A biosynthesis > UDP-3-O-(3-hydroxymyristoyl)glucosamine N-acyltransferase (LpxD) (1):
Mapoly0013s0096

Lipid metabolism > lipid A biosynthesis > lipid-A-disaccharide synthase (LpxB) (2):
- Mapoly0007s0032
- Mapoly0062s0088

Lipid metabolism > lipid A biosynthesis > tetra-acyl-disaccharide kinase (LpxK) (1):
- Mapoly0002s0307

Lipid metabolism > lipid A biosynthesis > 3-deoxy-D-manno-octulosonic acid (Kdo) transferase (KdtA) (1):
- Mapoly0002s0209
